Cysteine and methionine metabolism - Desulfotomaculum nigrificans
KEGG pathway dca00270
Organism: Desulfotomaculum nigrificans (Prokaryotes > Bacteria > Clostridia > Desulfotomaculum)
Genes are placed on KEGG's reference pathway by orthology. The organism may not use every step.
Only part of this genome's gene assignments is listed here.
Class: Metabolism > Amino acid metabolism

[Cysteine biosynthesis, serine => cysteine (module M00021, complete in this genome)]
1) L-Serine <=> O-Acetyl-L-serine. L-Serine + Acetyl-CoA <=> O-Acetyl-L-serine + CoA (R00586, EC 2.3.1.30). Catalysed by serine O-acetyltransferase: Desca_0186.
2) O-Acetyl-L-serine + Hydrogen sulfide => L-Cysteine. O-Acetyl-L-serine + Hydrogen sulfide <=> L-Cysteine + Acetate (R00897, EC 2.5.1.47). Catalysed by cysteine synthase: Desca_0483.

[Methionine biosynthesis, aspartate => homoserine => methionine (module M00017, partly present)]
1) L-Aspartate => 4-Phospho-L-aspartate. ATP + L-Aspartate <=> ADP + 4-Phospho-L-aspartate (R00480, EC 2.7.2.4). Catalysed by aspartate kinase: Desca_1475, Desca_1999.
2) 4-Phospho-L-aspartate => L-Aspartate 4-semialdehyde. L-Aspartate 4-semialdehyde + Orthophosphate + NADP+ <=> 4-Phospho-L-aspartate + NADPH + H+ (R02291, EC 1.2.1.11). Catalysed by aspartate-semialdehyde dehydrogenase: Desca_1476.
3) L-Aspartate 4-semialdehyde <=> L-Homoserine. L-Homoserine + NAD+ <=> L-Aspartate 4-semialdehyde + NADH + H+ (R01773, EC 1.1.1.3). Catalysed by homoserine dehydrogenase: Desca_2001. Alternatively: L-Homoserine + NADP+ <=> L-Aspartate 4-semialdehyde + NADPH + H+ (R01775, EC 1.1.1.3). Catalysed by homoserine dehydrogenase: Desca_2001.
4) L-Homoserine <=> O-Succinyl-L-homoserine. Reaction R01777.
5) O-Succinyl-L-homoserine => L-Cystathionine. Reaction R03260.
6) From the product of step 3: L-Homoserine => O-Phospho-L-homoserine. ATP + L-Homoserine <=> ADP + O-Phospho-L-homoserine (R01771, EC 2.7.1.39). Catalysed by homoserine kinase: Desca_2000.
7) O-Phospho-L-homoserine => L-Cystathionine. Reaction R13363.
8) L-Cystathionine => L-Homocysteine. Reaction R01286.
9) L-Homocysteine => L-Methionine. 5-Methyltetrahydrofolate + L-Homocysteine <=> Tetrahydrofolate + L-Methionine (R00946, EC 2.1.1.13). Catalysed by 5-methyltetrahydrofolate--homocysteine methyltransferase: Desca_1600.

[Methionine degradation (module M00035, partly present)]
1) L-Methionine => S-Adenosyl-L-methionine. Orthophosphate + Diphosphate + S-Adenosyl-L-methionine <=> ATP + L-Methionine + H2O (R00177, EC 2.5.1.6). Catalysed by S-adenosylmethionine synthetase: Desca_2568.
2) S-Adenosyl-L-methionine => S-Adenosyl-L-homocysteine. Reaction R04858.
3) S-Adenosyl-L-homocysteine => L-Homocysteine. S-Adenosyl-L-homocysteine + H2O <=> Adenosine + L-Homocysteine (R00192, EC 3.13.2.1). Catalysed by adenosylhomocysteinase: Desca_1094.
4) L-Serine + L-Homocysteine => L-Cystathionine. Reaction R01290.

[Further reactions]
S-Adenosyl-L-methionine => S-Adenosylmethioninamine. S-Adenosyl-L-methionine + H+ <=> S-Adenosylmethioninamine + CO2 (R00178, EC 4.1.1.50). Catalysed by S-adenosylmethionine decarboxylase: Desca_1591.
S-Adenosylmethioninamine => 5'-Methylthioadenosine. S-Adenosylmethioninamine + Putrescine <=> 5'-Methylthioadenosine + Spermidine (R01920, EC 2.5.1.16). Catalysed by spermidine synthase: Desca_2427.
5'-Methylthioadenosine => S-Methyl-5-thio-D-ribose 1-phosphate. 5'-Methylthioadenosine + Orthophosphate <=> Adenine + S-Methyl-5-thio-D-ribose 1-phosphate (R01402, EC 2.4.2.28). Catalysed by purine-nucleoside/S-methyl-5'-thioadenosine phosphorylase / adenosine deaminase: Desca_2307.
S-Methyl-5-thio-D-ribose 1-phosphate <=> S-Methyl-5-thio-D-ribulose 1-phosphate (R04420, EC 5.3.1.23). Catalysed by methylthioribose-1-phosphate isomerase: Desca_1093.
5'-Methylthioadenosine => 5'-S-Methyl-5'-thioinosine. 5'-Methylthioadenosine + H2O <=> 5'-S-Methyl-5'-thioinosine + Ammonia (R09660, EC 3.5.4.31). Catalysed by 5-methylthioadenosine/S-adenosylhomocysteine deaminase: Desca_1096.
5'-S-Methyl-5'-thioinosine => S-Methyl-5-thio-D-ribose 1-phosphate. 5'-S-Methyl-5'-thioinosine + Orthophosphate <=> Hypoxanthine + S-Methyl-5-thio-D-ribose 1-phosphate (R09668, EC 2.4.2.44). Catalysed by 5'-methylthioinosine phosphorylase: Desca_1092.
L-Aspartate 4-semialdehyde => L-Homocysteine. Hydrogen sulfide + L-Aspartate 4-semialdehyde + 2 Reduced ferredoxin + 2 H+ <=> L-Homocysteine + H2O + 2 Oxidized ferredoxin (R12505, EC 2.8.1.16). Catalysed by L-aspartate semialdehyde sulfurtransferase: Desca_0089.
S-Inosyl-L-homocysteine => S-Adenosyl-L-homocysteine. S-Adenosyl-L-homocysteine + H2O <=> S-Inosyl-L-homocysteine + Ammonia (R00193, EC 3.5.4.28). Catalysed by 5-methylthioadenosine/S-adenosylhomocysteine deaminase: Desca_1096.
2-Oxobutanoate <=> (S)-2-Aminobutanoate. (S)-2-Aminobutanoate + 2-Oxoglutarate <=> 2-Oxobutanoate + L-Glutamate (R10991, EC 2.6.1.42). Catalysed by branched-chain amino acid aminotransferase: Desca_1525.
(S)-2-Aminobutanoate => gamma-L-Glutamyl-L-2-aminobutyrate. ATP + L-Glutamate + (S)-2-Aminobutanoate <=> ADP + Orthophosphate + gamma-L-Glutamyl-L-2-aminobutyrate (R10993, EC 6.3.2.2). Catalysed by glutamate---cysteine ligase: Desca_0777.
3-Sulfino-L-alanine => 3-Sulfinylpyruvate. 3-Sulfino-L-alanine + 2-Oxoglutarate <=> 3-Sulfinylpyruvate + L-Glutamate (R02619, EC 2.6.1.1). Catalysed by aspartate aminotransferase: Desca_1276; aspartate aminotransferase: Desca_2020.
Mercaptopyruvate => 3-Mercaptolactate. 3-Mercaptolactate + NAD+ <=> Mercaptopyruvate + NADH + H+ (R03104, EC 1.1.1.27). Catalysed by L-lactate dehydrogenase: Desca_0533.
Mercaptopyruvate => Pyruvate. Mercaptopyruvate + Thioredoxin <=> Hydrogen sulfide + Pyruvate + Thioredoxin disulfide (R03105, EC 2.8.1.2). Catalysed by thiosulfate/3-mercaptopyruvate sulfurtransferase: Desca_0926.
L-Cysteine <=> Mercaptopyruvate. L-Cysteine + 2-Oxoglutarate <=> Mercaptopyruvate + Glutamate (R00896, EC 2.6.1.1). Catalysed by aspartate aminotransferase: Desca_1276; aspartate aminotransferase: Desca_2020.
L-Cysteate <=> 3-Sulfopyruvate. L-Cysteate + 2-Oxoglutarate <=> 3-Sulfopyruvate + L-Glutamate (R02433, EC 2.6.1.1). Catalysed by aspartate aminotransferase: Desca_1276; aspartate aminotransferase: Desca_2020.
L-Serine => Dehydroalanine. L-Serine <=> Dehydroalanine + H2O (R00590, EC 4.3.1.17). Catalysed by L-serine dehydratase: Desca_1956, Desca_1957.
3-Phosphonooxypyruvate <=> 3-Phospho-D-glycerate. 3-Phospho-D-glycerate + NAD+ <=> 3-Phosphonooxypyruvate + NADH + H+ (R01513, EC 1.1.1.95). Catalysed by D-3-phosphoglycerate dehydrogenase / 2-oxoglutarate reductase: Desca_0019.
O-Phospho-L-serine => L-Cysteine. O-Phospho-L-serine + Hydrogen sulfide <=> L-Cysteine + Orthophosphate (R07274, EC 2.5.1.47). Catalysed by cysteine synthase: Desca_0483.
(2R)-3-Sulfolactate <=> 3-Sulfopyruvate. (2R)-3-Sulfolactate + NAD+ <=> 3-Sulfopyruvate + NADH + H+ (R07136, EC 1.1.1.37). Catalysed by malate dehydrogenase: Desca_1386.

[Modules complete in this genome]
Cysteine biosynthesis, serine => cysteine (M00021)
